# Protein biosynthesis > ribosome biogenesis > large ribosomal subunit (LSU) > LSU proteome > component RPL24

Organism: Hordeum vulgare
Source: MapMan bin assignment (PLAZA 5.0)

Genes assigned to this bin (1):
- Horvu_MOREX_5H01G041900

Identifier: 17.1.2.1.25
Parent bin: Protein biosynthesis > ribosome biogenesis > large ribosomal subunit (LSU) > LSU proteome
